Propanoate metabolism - Neisseria weaveri
KEGG pathway nwe00640
Organism: Neisseria weaveri (Prokaryotes > Bacteria > Betaproteobacteria > Neisseria)
Genes are placed on KEGG's reference pathway by orthology. The organism may not use every step.
Class: Metabolism > Carbohydrate metabolism

[Methylcitrate cycle (module M00982, complete in this genome)]
Step 1: Oxaloacetate + Propanoyl-CoA <=> 2-Methylcitrate. 2-Methylcitrate + CoA <=> Propanoyl-CoA + Oxaloacetate + H2O (R00931, EC 2.3.3.5). Catalysed by 2-methylcitrate synthase: prpC (SAMEA3174300_1283).
Step 2: 2-Methylcitrate => 2-Methyl-trans-aconitate. 2-Methylcitrate <=> 2-Methyl-trans-aconitate + H2O (R11263, EC 4.2.1.117). Catalysed by 2-methylcitrate dehydratase (2-methyl-trans-aconitate forming): acnA (SAMEA3174300_1284).
Step 3: 2-Methyl-trans-aconitate <=> (Z)-But-2-ene-1,2,3-tricarboxylate (R11264, EC 5.3.3.-). Catalysed by 2-methylaconitate isomerase: prpF (SAMEA3174300_1350).
Step 4: (Z)-But-2-ene-1,2,3-tricarboxylate <=> (2S,3R)-3-Hydroxybutane-1,2,3-tricarboxylate. (2S,3R)-3-Hydroxybutane-1,2,3-tricarboxylate <=> (Z)-But-2-ene-1,2,3-tricarboxylate + H2O (R04425, EC 4.2.1.99). Catalysed by aconitate hydratase 2 / 2-methylisocitrate dehydratase: acnB (SAMEA3174300_1480).
Step 5: (2S,3R)-3-Hydroxybutane-1,2,3-tricarboxylate <=> Succinate. (2S,3R)-3-Hydroxybutane-1,2,3-tricarboxylate <=> Pyruvate + Succinate (R00409, EC 4.1.3.30). Catalysed by methylisocitrate lyase: prpB_1 (SAMEA3174300_1282).
Step 6: Succinate => Fumarate. Quinone + Succinate <=> Hydroquinone + Fumarate (R02164, EC 1.3.5.1). Catalysed by succinate dehydrogenase flavoprotein subunit: sdhA (SAMEA3174300_0884); succinate dehydrogenase iron-sulfur subunit: sdhB (SAMEA3174300_0883); succinate dehydrogenase cytochrome b subunit: sdhC (SAMEA3174300_0886); succinate dehydrogenase membrane anchor subunit: sdhD (SAMEA3174300_0885).
Step 7: Fumarate => (S)-Malate. (S)-Malate <=> Fumarate + H2O (R01082, EC 4.2.1.2). Catalysed by fumarate hydratase, class I: fumA (SAMEA3174300_1471); fumarate hydratase, class II: fumC (SAMEA3174300_1483).
Step 8: (S)-Malate => Oxaloacetate. (S)-Malate + NAD+ <=> Oxaloacetate + NADH + H+ (R00342, EC 1.1.1.37). Catalysed by malate dehydrogenase: mdh (SAMEA3174300_0887).

[Further reactions]
  Propanoyl phosphate <=> Propanoyl-CoA. Propanoyl-CoA + Orthophosphate <=> Propanoyl phosphate + CoA (R00921, EC 2.3.1.8). Catalysed by phosphate acetyltransferase: pta (SAMEA3174300_1132).
  Enzyme N6-(dihydrolipoyl)lysine => Enzyme N6-(lipoyl)lysine. Enzyme N6-(dihydrolipoyl)lysine + NAD+ <=> Enzyme N6-(lipoyl)lysine + NADH + H+ (R07618, EC 1.8.1.4). Catalysed by dihydrolipoyl dehydrogenase: pdhD (SAMEA3174300_1369), lpdA (SAMEA3174300_0722), lpd (SAMEA3174300_0878).
  Propanoate <=> Propanoyl phosphate. ATP + Propanoate <=> ADP + Propanoyl phosphate (R01353, EC 2.7.2.1). Catalysed by acetate kinase: ackA_1 (SAMEA3174300_0730), ackA_2 (SAMEA3174300_1351).
  Acetyl-CoA => Malonyl-CoA. ATP + Acetyl-CoA + HCO3- <=> ADP + Orthophosphate + Malonyl-CoA (R00742, EC 6.4.1.2). Catalysed by acetyl-CoA carboxylase, biotin carboxylase subunit: accC (SAMEA3174300_0075); acetyl-CoA carboxylase carboxyl transferase subunit alpha: accA (SAMEA3174300_0508); acetyl-CoA carboxylase carboxyl transferase subunit beta: accD (SAMEA3174300_1146); acetyl-CoA carboxylase biotin carboxyl carrier protein: accB (SAMEA3174300_0076).

[Modules complete in this genome]
  Methylcitrate cycle (M00982)
